Taurine and hypotaurine metabolism - Allocoprococcus comes
KEGG pathway ccom00430
Organism: Allocoprococcus comes (Prokaryotes > Bacteria > Clostridia > Allocoprococcus)
Projected from a reference pathway through KEGG orthologs, so not all of it need apply to this organism.
Class: Metabolism > Metabolism of other amino acids

Phosphate acetyltransferase-acetate kinase pathway, acetyl-CoA => acetate (module M00579, complete in this genome):
1. Acetyl-CoA <=> Acetyl phosphate. Acetyl-CoA + Orthophosphate <=> CoA + Acetyl phosphate (R00230, EC 2.3.1.8). Catalysed by phosphate acetyltransferase: pta (I6K69_05625).
2. Acetyl phosphate <=> Acetate. ATP + Acetate <=> ADP + Acetyl phosphate (R00315, EC 2.7.2.1). Catalysed by acetate kinase: I6K69_00650.

Modules complete in this genome:
  Phosphate acetyltransferase-acetate kinase pathway, acetyl-CoA => acetate (M00579)
